Organism: Cryobacterium melibiosiphilum. Proteins placed by automatic annotation (unreviewed entries).

Sub-pathway: CoA from (R)-pantothenate
Step 1 of 5: pantothenate kinase (EC 2.7.1.33). Genes: coaA (D6T64_03700, A0A3A5MWY5)
  (R)-pantothenate + ATP = (R)-4'-phosphopantothenate + ADP + H(+) [RHEA:16373]
Step 3 of 5: phosphopantothenoylcysteine decarboxylase (EC 4.1.1.36); phosphopantothenate--cysteine ligase (CTP) (EC 6.3.2.5). Genes: coaBC (D6T64_06755, A0A3A5MR71)
  N-[(R)-4-phosphopantothenoyl]-L-cysteine + H(+) = (R)-4'-phosphopantetheine + CO2 [RHEA:16793]
  (R)-4'-phosphopantothenate + L-cysteine + CTP = N-[(R)-4-phosphopantothenoyl]-L-cysteine + CMP + diphosphate + H(+) [RHEA:19397]
Step 4 of 5: pantetheine-phosphate adenylyltransferase (EC 2.7.7.3). Genes: coaD (D6T64_21410, A0A3A5MBN2)
  (R)-4'-phosphopantetheine + ATP + H(+) = 3'-dephospho-CoA + diphosphate [RHEA:19801]
Step 5 of 5: dephospho-CoA kinase (EC 2.7.1.24). Genes: coaE (D6T64_05735, A0A3A5MRZ0)
  3'-dephospho-CoA + ATP = ADP + CoA + H(+) [RHEA:18245]

Pathway: coenzyme A biosynthesis (cofactor biosynthesis) in Cryobacterium melibiosiphilum.
